Organism: Plenodomus tracheiphilus IPT5. Proteins placed by automatic annotation (unreviewed entries).

Member: pyridoxal 5'-phosphate synthase (glutamine hydrolyzing) (EC 4.3.3.6). Genes: T440DRAFT_473444 (A0A6A7AQK3)
  aldehydo-D-ribose 5-phosphate + D-glyceraldehyde 3-phosphate + L-glutamine = pyridoxal 5'-phosphate + L-glutamate + phosphate + 3 H2O + H(+) [RHEA:31507]

Pathway: pyridoxal 5'-phosphate biosynthesis (cofactor biosynthesis) in Plenodomus tracheiphilus IPT5.
